Organism: [Eubacterium] cellulosolvens 6. Proteins placed by automatic annotation (unreviewed entries).

Member: tRNA (guanine(46)-N(7))-methyltransferase (EC 2.1.1.33). Genes: trmB (EubceDRAFT1_1305, I5ATJ5)
  guanosine(46) in tRNA + S-adenosyl-L-methionine = N(7)-methylguanosine(46) in tRNA + S-adenosyl-L-homocysteine [RHEA:42708]

Pathway: N(7)-methylguanine-tRNA biosynthesis (trna modification) in [Eubacterium] cellulosolvens 6.
